Pathway: Fatty acid biosynthesis - Luteipulveratus mongoliensis
KEGG pathway lmoi00061
Organism: Luteipulveratus mongoliensis (Prokaryotes > Bacteria > Actinomycetota > Luteipulveratus)
Derived from the reference map by orthology, which does not show that the pathway is active here.
Class: Metabolism > Lipid metabolism

Fatty acid biosynthesis, initiation (module M00082, complete in this genome)
1) Acetyl-CoA <=> Malonyl-CoA. ATP + Acetyl-CoA + HCO3- <=> ADP + Orthophosphate + Malonyl-CoA (R00742, EC 6.4.1.2). Catalysed by acetyl-CoA/propionyl-CoA/long-chain acyl-CoA carboxylase, biotin carboxylase, biotin carboxyl carrier protein: VV02_05805, VV02_10300; acetyl-CoA/propionyl-CoA carboxylase carboxyl transferase subunit: VV02_13285.
2) Malonyl-CoA => Malonyl-[acyl-carrier protein]. Malonyl-CoA + Acyl-carrier protein <=> CoA + Malonyl-[acyl-carrier protein] (R01626, EC 2.3.1.39). Catalysed by [acyl-carrier-protein] S-malonyltransferase: VV02_13305.
3) From the substrate of step 1: Acetyl-CoA => Acetyl-[acyl-carrier protein]. Reaction R01624. No gene is listed for this step.
4) Acetyl-[acyl-carrier protein] + Malonyl-[acyl-carrier protein] => Acetoacetyl-[acp]. Acetyl-[acyl-carrier protein] + Malonyl-[acyl-carrier protein] <=> Acetoacetyl-[acp] + CO2 + Acyl-carrier protein (R04355, EC 2.3.1.179). Catalysed by 3-oxoacyl-[acyl-carrier-protein] synthase II: VV02_13290.
Alternative to steps 3-4: Acetyl-CoA + Malonyl-[acyl-carrier protein] => Acetoacetyl-[acp]. Acetyl-CoA + Malonyl-[acyl-carrier protein] <=> Acetoacetyl-[acp] + CoA + CO2 (R10707, EC 2.3.1.180). Catalysed by 3-oxoacyl-[acyl-carrier-protein] synthase III: VV02_05860, VV02_13300.

Further reactions
Acetoacetyl-[acp] <=> (3R)-3-Hydroxybutanoyl-[acyl-carrier protein]. (3R)-3-Hydroxybutanoyl-[acyl-carrier protein] + NADP+ <=> Acetoacetyl-[acp] + NADPH + H+ (R04533, EC 1.1.1.100). Catalysed by 3-oxoacyl-[acyl-carrier protein] reductase: VV02_10610, VV02_14750, fabG (VV02_21640), VV02_21760.
Butyryl-[acp] + Malonyl-[acyl-carrier protein] => 3-Oxohexanoyl-[acp]. Butyryl-[acp] + Malonyl-[acyl-carrier protein] <=> 3-Oxohexanoyl-[acp] + CO2 + Acyl-carrier protein (R04952, EC 2.3.1.179). Catalysed by 3-oxoacyl-[acyl-carrier-protein] synthase II: VV02_13290.
3-Oxohexanoyl-[acp] <=> (3R)-3-Hydroxyhexanoyl-[acyl-carrier protein]. (3R)-3-Hydroxyhexanoyl-[acyl-carrier protein] + NADP+ <=> 3-Oxohexanoyl-[acp] + NADPH + H+ (R04953, EC 1.1.1.100). Catalysed by 3-oxoacyl-[acyl-carrier protein] reductase: VV02_10610, VV02_14750, fabG, VV02_21760.
Hexanoyl-[acp] + Malonyl-[acyl-carrier protein] => 3-Oxooctanoyl-[acp]. Hexanoyl-[acp] + Malonyl-[acyl-carrier protein] <=> 3-Oxooctanoyl-[acp] + CO2 + Acyl-carrier protein (R04957, EC 2.3.1.179). Catalysed by 3-oxoacyl-[acyl-carrier-protein] synthase II: VV02_13290.
3-Oxooctanoyl-[acp] <=> (3R)-3-Hydroxyoctanoyl-[acyl-carrier protein]. (3R)-3-Hydroxyoctanoyl-[acyl-carrier protein] + NADP+ <=> 3-Oxooctanoyl-[acp] + NADPH + H+ (R04536, EC 1.1.1.100). Catalysed by 3-oxoacyl-[acyl-carrier protein] reductase: VV02_10610, VV02_14750, fabG, VV02_21760.
Octanoyl-[acp] + Malonyl-[acyl-carrier protein] => 3-Oxodecanoyl-[acp]. Octanoyl-[acp] + Malonyl-[acyl-carrier protein] <=> 3-Oxodecanoyl-[acp] + CO2 + Acyl-carrier protein (R04960, EC 2.3.1.179). Catalysed by 3-oxoacyl-[acyl-carrier-protein] synthase II: VV02_13290.
3-Oxodecanoyl-[acp] <=> (3R)-3-Hydroxydecanoyl-[acyl-carrier protein]. (3R)-3-Hydroxydecanoyl-[acyl-carrier protein] + NADP+ <=> 3-Oxodecanoyl-[acp] + NADPH (R04534, EC 1.1.1.100). Catalysed by 3-oxoacyl-[acyl-carrier protein] reductase: VV02_10610, VV02_14750, fabG, VV02_21760.
Decanoyl-[acp] + Malonyl-[acyl-carrier protein] => 3-Oxododecanoyl-[acp]. Decanoyl-[acp] + Malonyl-[acyl-carrier protein] <=> 3-Oxododecanoyl-[acp] + CO2 + Acyl-carrier protein (R04963, EC 2.3.1.179). Catalysed by 3-oxoacyl-[acyl-carrier-protein] synthase II: VV02_13290.
3-Oxododecanoyl-[acp] <=> (3R)-3-Hydroxydodecanoyl-[acyl-carrier protein]. (3R)-3-Hydroxydodecanoyl-[acyl-carrier protein] + NADP+ <=> 3-Oxododecanoyl-[acp] + NADPH + H+ (R04964, EC 1.1.1.100). Catalysed by 3-oxoacyl-[acyl-carrier protein] reductase: VV02_10610, VV02_14750, fabG, VV02_21760.
Dodecanoyl-[acyl-carrier protein] + Malonyl-[acyl-carrier protein] => 3-Oxotetradecanoyl-[acp]. Dodecanoyl-[acyl-carrier protein] + Malonyl-[acyl-carrier protein] <=> 3-Oxotetradecanoyl-[acp] + CO2 + Acyl-carrier protein (R04726, EC 2.3.1.179). Catalysed by 3-oxoacyl-[acyl-carrier-protein] synthase II: VV02_13290.
3-Oxotetradecanoyl-[acp] <=> (3R)-3-Hydroxytetradecanoyl-[acyl-carrier protein]. (3R)-3-Hydroxytetradecanoyl-[acyl-carrier protein] + NADP+ <=> 3-Oxotetradecanoyl-[acp] + NADPH + H+ (R04566, EC 1.1.1.100). Catalysed by 3-oxoacyl-[acyl-carrier protein] reductase: VV02_10610, VV02_14750, fabG, VV02_21760.
Tetradecanoyl-[acp] + Malonyl-[acyl-carrier protein] => 3-Oxohexadecanoyl-[acp]. Tetradecanoyl-[acp] + Malonyl-[acyl-carrier protein] <=> 3-Oxohexadecanoyl-[acp] + CO2 + Acyl-carrier protein (R04968, EC 2.3.1.179). Catalysed by 3-oxoacyl-[acyl-carrier-protein] synthase II: VV02_13290.
3-Oxohexadecanoyl-[acp] <=> (3R)-3-Hydroxypalmitoyl-[acyl-carrier protein]. (3R)-3-Hydroxypalmitoyl-[acyl-carrier protein] + NADP+ <=> 3-Oxohexadecanoyl-[acp] + NADPH + H+ (R04543, EC 1.1.1.100). Catalysed by 3-oxoacyl-[acyl-carrier protein] reductase: VV02_10610, VV02_14750, fabG, VV02_21760.
Hexadecanoic acid => Palmitoyl-CoA. ATP + Hexadecanoic acid + CoA <=> AMP + Palmitoyl-CoA + Diphosphate (R01280, EC 6.2.1.3). Catalysed by long-chain-fatty-acid---CoA ligase: VV02_01060, VV02_12455, VV02_16915, VV02_19945.
Acyl-[acyl-carrier protein] + Malonyl-[acyl-carrier protein] => 3-Oxoacyl-[acyl-carrier protein]. Acyl-[acyl-carrier protein] + Malonyl-[acyl-carrier protein] <=> 3-Oxoacyl-[acyl-carrier protein] + CO2 + Acyl-carrier protein (R02768, EC 2.3.1.179). Catalysed by 3-oxoacyl-[acyl-carrier-protein] synthase II: VV02_13290.
3-Oxoacyl-[acyl-carrier protein] <=> (3R)-3-Hydroxyacyl-[acyl-carrier protein]. (3R)-3-Hydroxyacyl-[acyl-carrier protein] + NADP+ <=> 3-Oxoacyl-[acyl-carrier protein] + NADPH + H+ (R02767, EC 1.1.1.100). Catalysed by 3-oxoacyl-[acyl-carrier protein] reductase: VV02_10610, VV02_14750, fabG, VV02_21760.
Hexadecanoyl-[acp] + Malonyl-[acyl-carrier protein] => 3-Oxostearoyl-[acp]. Hexadecanoyl-[acp] + Malonyl-[acyl-carrier protein] <=> 3-Oxostearoyl-[acp] + Acyl-carrier protein + CO2 (R07762, EC 2.3.1.179). Catalysed by 3-oxoacyl-[acyl-carrier-protein] synthase II: VV02_13290.
3-Oxostearoyl-[acp] <=> (3R)-3-Hydroxyoctadecanoyl-[acyl-carrier protein]. 3-Oxostearoyl-[acp] + NADPH + H+ <=> (3R)-3-Hydroxyoctadecanoyl-[acyl-carrier protein] + NADP+ (R07763, EC 1.1.1.100). Catalysed by 3-oxoacyl-[acyl-carrier protein] reductase: VV02_10610, VV02_14750, fabG, VV02_21760.
Octadecanoyl-[acyl-carrier protein] => Oleoyl-[acyl-carrier protein]. Octadecanoyl-[acyl-carrier protein] + 2 Reduced ferredoxin + Oxygen + 2 H+ <=> Oleoyl-[acyl-carrier protein] + 2 Oxidized ferredoxin + 2 H2O (R03370, EC 1.14.19.2). Catalysed by acyl-[acyl-carrier protein] desaturase: VV02_01125.
Hexadecanoyl-[acp] => Hexadecenoyl-[acyl-carrier protein]. Hexadecanoyl-[acp] + 2 Reduced ferredoxin + Oxygen + 2 H+ <=> Hexadecenoyl-[acyl-carrier protein] + 2 Oxidized ferredoxin + 2 H2O (R08161, EC 1.14.19.2). Catalysed by acyl-[acyl-carrier protein] desaturase: VV02_01125.
Long-chain fatty acid => Long-chain acyl-CoA. ATP + Long-chain fatty acid + CoA <=> AMP + Diphosphate + Long-chain acyl-CoA (R00390, EC 6.2.1.3). Catalysed by long-chain-fatty-acid---CoA ligase: VV02_01060, VV02_12455, VV02_16915, VV02_19945.

Modules complete in this genome
beta-Oxidation, acyl-CoA synthesis (M00086)
Fatty acid biosynthesis, initiation (M00082)
